AGORA2 Bacteroides fragilis BOB25: Inositol phosphate metabolism
Organism: Bacteroides fragilis BOB25
3 reactions and 1 gene.

- H2O + 1D-myo-inositol 1-phosphate(2-) -> myo-inositol + phosphate in the cytosol. Myo-Inositol 1-Phosphatase (EC 3.1.3.25), encoded by Bacteroides_fragilis_BOB25__.RAST.CDS.4378.
- H2O + 1D-myo-inositol 3-phosphate(2-) -> myo-inositol + phosphate in the cytosol. Myo-Inositol 3-Phosphatase (EC 3.1.3.25), encoded by Bacteroides_fragilis_BOB25__.RAST.CDS.4378.
- H2O + 1D-myo-inositol 4-phosphate(2-) -> myo-inositol + phosphate in the cytosol. Myo-Inositol 4-Phosphatase (EC 3.1.3.25), encoded by Bacteroides_fragilis_BOB25__.RAST.CDS.4378.